Pectin biosynthesis in Phaseolus vulgaris

Class: Glycan metabolism. Proteins placed by automatic annotation (unreviewed entries).

Other members. Genes: T2DNS8, T2DNW7, PHAVU_011G111900g (V7AHA8), PHAVU_011G141200g (V7AHC8), PHAVU_010G087600g (V7AQP2), PHAVU_009G115700g (V7AXF7), PHAVU_009G203500g (V7AXJ9), PHAVU_008G035400g (V7B0Z9), PHAVU_008G074000g (V7B229), PHAVU_008G076900g (V7B270), PHAVU_008G132200g (V7B461), PHAVU_008G190700g (V7B712), PHAVU_008G283600g (V7B9B2), PHAVU_007G177400g (V7BGP4), PHAVU_006G034100g (V7BMS2), PHAVU_006G135100g (V7BRB4), PHAVU_005G091200g (V7BXA8), PHAVU_005G107500g (V7BXW2), PHAVU_004G034200g (V7BZH8), PHAVU_004G045900g (V7C225), PHAVU_003G088900g (V7C9W6), PHAVU_003G182500g (V7CD63), PHAVU_001G157200g (V7CYM2)
